Glycolysis / Gluconeogenesis / Biosynthesis of secondary metabolites in Yarrowia lipolytica CLIB122
Subsystem of iYali4 (Yarrowia_lipolytica_W29-GEM), a genome-scale metabolic model of Yarrowia lipolytica CLIB122. It holds 7 reactions and 2 genes.

1. 3-methyl-2-oxobutanoate decarboxylase (y000062)
   3-methyl-2-oxobutanoate + H+ => carbon dioxide + isobutyraldehyde  (cytoplasm)
   Genes: YALI0D06930g or YALI0D10131g

2. 3-methyl-2-oxopentanoate decarboxylase (y000064)
   (S)-3-methyl-2-oxopentanoate + H+ => 2-methylbutanal + carbon dioxide  (cytoplasm)
   Genes: YALI0D06930g or YALI0D10131g

3. 4-methyl-2-oxopentanoate decarboxylase (y000072)
   4-methyl-2-oxopentanoate + H+ => 3-methylbutanal + carbon dioxide  (cytoplasm)
   Genes: YALI0D10131g

4. indole-3-pyruvate decarboxylase (y000567)
   H+ + indole-3-pyruvate => carbon dioxide + indol-3-ylacetaldehyde  (cytoplasm)
   Genes: YALI0D06930g or YALI0D10131g

5. pyruvate decarboxylase (y000959)
   H+ + pyruvate => acetaldehyde + carbon dioxide  (cytoplasm)
   Genes: YALI0D06930g or YALI0D10131g

6. acetaldehyde condensation (y000095)
   2 acetaldehyde => (R)-acetoin  (cytoplasm)
   Genes: YALI0D06930g or YALI0D10131g

7. pyruvate decarboxylase (acetoin-forming) (y000960)
   acetaldehyde + H+ + pyruvate => (R)-acetoin + carbon dioxide  (cytoplasm)
   Genes: YALI0D06930g or YALI0D10131g

Genes: YALI0D06930g, YALI0D10131g